Organism: Physcomitrium patens
Source: MapMan bin assignment (PLAZA 5.0)

Genes assigned to this bin (2):
- LOC112278697 (vacuolar protein sorting-associated protein 35B)
- LOC112294528 (vacuolar protein sorting-associated protein 35B)

MapMan bin: Vesicle trafficking > endocytic trafficking > Retromer-mediated protein recycling > Retromer complex > component VPS35
Identifier: 22.4.2.1.1
Parent bin: Vesicle trafficking > endocytic trafficking > Retromer-mediated protein recycling > Retromer complex
